3-deoxy-D-manno-octulosonate biosynthesis in Marinobacter persicus

Class: Carbohydrate biosynthesis. Proteins placed by automatic annotation (unreviewed entries).

Sub-pathway: 3-deoxy-D-manno-octulosonate from D-ribulose 5-phosphate
Step 2 of 3: 3-deoxy-8-phosphooctulonate synthase (EC 2.5.1.55). Genes: kdsA (SAMN05216429_11411, A0A1I3Y444)
  D-arabinose 5-phosphate + phosphoenolpyruvate + H2O = 3-deoxy-alpha-D-manno-2-octulosonate-8-phosphate + phosphate [RHEA:14053]
